Myo-inositol biosynthesis in Fundulus heteroclitus

Class: Polyol metabolism. Proteins placed by automatic annotation (unreviewed entries).

Sub-pathway: myo-inositol from D-glucose 6-phosphate
Step 1 of 2: inositol-3-phosphate synthase (EC 5.5.1.4). Genes: ENSFHEG00000010163.1 (A0A3Q2P8U6)
  D-glucose 6-phosphate = 1D-myo-inositol 3-phosphate [RHEA:10716]
Step 2 of 2: inositol-phosphate phosphatase (EC 3.1.3.25); D-galactose 1-phosphate phosphatase (EC 3.1.3.94). Genes: IMPA1 (A0A146PGJ6)
  a myo-inositol phosphate + H2O = myo-inositol + phosphate [RHEA:24056]
  1D-myo-inositol 2-phosphate + H2O = myo-inositol + phosphate [RHEA:44152]
  adenosine 2'-phosphate + H2O = adenosine + phosphate [RHEA:37343]
  1D-myo-inositol 3-phosphate + H2O = myo-inositol + phosphate [RHEA:30739]
  1D-myo-inositol 5-phosphate + H2O = myo-inositol + phosphate [RHEA:44156]
  glycerol 2-phosphate + H2O = glycerol + phosphate [RHEA:13105]
  alpha-D-glucose 1-phosphate + H2O = D-glucose + phosphate [RHEA:19933]
  alpha-D-galactose 1-phosphate + H2O = D-galactose + phosphate [RHEA:29315]
  1D-myo-inositol 1-phosphate + H2O = myo-inositol + phosphate [RHEA:27670]
  1D-myo-inositol 4-phosphate + H2O = myo-inositol + phosphate [RHEA:30735]
  1D-myo-inositol 6-phosphate + H2O = myo-inositol + phosphate [RHEA:44160]
  D-glucose 6-phosphate + H2O = D-glucose + phosphate [RHEA:16689]
  scyllo-inositol 1-phosphate + H2O = scyllo-inositol + phosphate [RHEA:82131]
  beta-D-fructose 1-phosphate + H2O = D-fructose + phosphate [RHEA:35603]

Not placed at a step:
Other members. Genes: ENSFHEG00000002803.1 (A0A3Q2Q8L2)
